EMBL GEMs Paracoccus isoporae DSM 22220: Amino Acid Metabolism
Organism: Paracoccus isoporae DSM 22220
4 reactions and 5 genes.
The model file names no subsystems; reactions are grouped by the subsystem or pathway that their identifiers have in BiGG, VMH, KEGG or MetaCyc, so a group may be only a fragment of its pathway.

- L-Alanine + H2O + Nicotinamide adenine dinucleotide => H+ + Nicotinamide adenine dinucleotide - reduced + Ammonium + Pyruvate in the cytosol. L-alanine dehydrogenase (EC 1.4.1.1), encoded by WP_090523960.1.
- L-Aspartate 4-semialdehyde + H+ + Nicotinamide adenine dinucleotide phosphate - reduced + Putrescine => H2O + Nicotinamide adenine dinucleotide phosphate + Carboxyspermidine in the cytosol. Carboxyspermidine dehydrogenase (EC 1.5.1.43), encoded by WP_090524520.1.
- H+ + Carboxyspermidine => CO2 + Spermidine in the cytosol. Carboxynorspermidine decarboxylase (EC 4.1.1.96), encoded by WP_090524272.1.
- N2-Acetyl-L-ornithine + L-Glutamate <=> N-Acetyl-L-glutamate + Ornithine in the cytosol. Ornithine transacetylase (EC 2.3.1.35), encoded by WP_090520169.1 or WP_090523969.1.